development > storage proteins
Eucalyptus grandis, MapMan bin assignment (MapMan 3, Phytozome 201)

Identifier: 33.1
Parent bin: development

Genes assigned to this bin (54):
EUGRSUZ_F00010, LOC104456997, LOC104451078, LOC104435371, EUGRSUZ_F00787, LOC104417213, EUGRSUZ_F00009, EUGRSUZ_F00257, EUGRSUZ_F00263, LOC104452734, EUGRSUZ_F00013, LOC104429956, LOC104449342, EUGRSUZ_F00259, LOC104451156, EUGRSUZ_F00261, LOC104451079, LOC104455056, LOC104455003, LOC104447749, LOC104447923, LOC104447921, LOC104449341, LOC104418583, LOC104451161,
LOC104434839, XM_030629383.1, LOC104422524, LOC104423511, EUGRSUZ_F00267, LOC104441243, LOC104442845, LOC104448269, LOC104451088, LOC104451076, EUGRSUZ_F00262, LOC104418598, LOC104451083, EUGRSUZ_F00812, LOC104443284, LOC104434838, EUGRSUZ_L02698, LOC104418600, EUGRSUZ_J02083, EUGRSUZ_J02085, LOC104418582, LOC104416096, LOC104451152, LOC104421794, XM_030637590.1,
LOC104420453, EUGRSUZ_F00019, EUGRSUZ_F00016, EUGRSUZ_F00005
